Organism: Chitinophaga fulva. Proteins placed by automatic annotation (unreviewed entries).

Sub-pathway: sirohydrochlorin from precorrin-2
Step 1 of 1: precorrin-2 dehydrogenase (EC 1.3.1.76). Genes: HHL17_09245 (A0A848GL01)
  precorrin-2 + NAD(+) = sirohydrochlorin + NADH + 2 H(+) [RHEA:15613]

Pathway: siroheme biosynthesis (porphyrin-containing compound metabolism) in Chitinophaga fulva.
